# Vesicle trafficking > Golgi-ER retrograde trafficking > Coat protein I (COPI) coatomer machinery > coat protein complex > cargo adaptor F-subcomplex > subunit zeta

Organism: Setaria viridis
Source: MapMan bin assignment (PLAZA 5.0)

Genes assigned to this bin (2):
- LOC117849515 (coatomer subunit zeta-1)
- LOC117856757 (coatomer subunit zeta-2)

Identifier: 22.2.1.1.4.4
Parent bin: Vesicle trafficking > Golgi-ER retrograde trafficking > Coat protein I (COPI) coatomer machinery > coat protein complex > cargo adaptor F-subcomplex
